Carbohydrate metabolism > sucrose metabolism
Zoysia japonica ssp. nagirizaki, MapMan bin assignment (PLAZA 5.0)

Identifier: 3.1
Parent bin: Carbohydrate metabolism
Child terms with annotated genes: Carbohydrate metabolism > sucrose metabolism > biosynthesis (17); Carbohydrate metabolism > sucrose metabolism > degradation (30); Carbohydrate metabolism > sucrose metabolism > regulation of sucrose/starch partitioning (1)

Carbohydrate metabolism > sucrose metabolism > biosynthesis (17):
Zjn_sc00034.1.g05900.1.sm.mkhc Zjn_sc00011.1.g04360.1.sm.mkhc Zjn_sc00041.1.g02190.1.sm.mkhc Zjn_sc00031.1.g04310.1.am.mk Zjn_sc00095.1.g00070.1.sm.mkhc Zjn_sc00008.1.g04280.1.sm.mkhc Zjn_sc00055.1.g00430.1.sm.mkhc Zjn_sc00069.1.g01840.1.sm.mk Zjn_sc00005.1.g05870.1.sm.mkhc Zjn_sc00009.1.g05360.1.sm.mkhc Zjn_sc00034.1.g03900.1.sm.mkhc Zjn_sc00034.1.g03100.1.sm.mkhc Zjn_sc00155.1.g00700.1.sm.mk Zjn_sc00165.1.g00110.1.sm.mkhc Zjn_sc00166.1.g00130.1.am.mkhc Zjn_sc00008.1.g05620.1.sm.mk Zjn_sc00009.1.g03420.1.sm.mkhc

Carbohydrate metabolism > sucrose metabolism > degradation (30):
Zjn_sc03077.1.g00010.1.am.mkhc, Zjn_sc00058.1.g03320.1.am.mk, Zjn_sc00009.1.g03890.1.am.mkhc, Zjn_sc00003.1.g00910.1.sm.mkhc, Zjn_sc00016.1.g02950.1.sm.mkhc, Zjn_sc00013.1.g03650.1.am.mk, Zjn_sc00012.1.g03640.1.sm.mkhc, Zjn_sc00083.1.g00610.1.am.mkhc, Zjn_sc00034.1.g04570.1.am.mkhc, Zjn_sc00155.1.g00360.1.sm.mk, Zjn_sc05901.1.g00010.1.sm.mkhc, Zjn_sc00139.1.g00120.1.am.mkhc, Zjn_sc00004.1.g12720.1.am.mkhc, Zjn_sc00058.1.g02480.1.am.mk, Zjn_sc00068.1.g03710.1.am.mkhc, Zjn_sc00152.1.g00160.1.am.mk, Zjn_sc00027.1.g04110.1.am.mkhc, Zjn_sc00004.1.g01340.1.sm.mkhc, Zjn_sc00029.1.g05430.1.sm.mk, Zjn_sc00005.1.g01360.1.sm.mkhc, Zjn_sc00034.1.g01480.1.sm.mkhc, Zjn_sc00071.1.g00560.1.sm.mkhc, Zjn_sc00010.1.g01030.1.sm.mkhc, Zjn_sc00049.1.g02800.1.am.mkhc, Zjn_sc00005.1.g03730.1.sm.mkhc,
Zjn_sc00006.1.g03840.1.am.mk, Zjn_sc00009.1.g01290.1.sm.mkhc, Zjn_sc00150.1.g00170.1.sm.mkhc, Zjn_sc00023.1.g05760.1.sm.mk, Zjn_sc00006.1.g03160.1.sm.mk

Carbohydrate metabolism > sucrose metabolism > regulation of sucrose/starch partitioning (1):
Zjn_sc00024.1.g01550.1.sm.mkhc
